Tetrahydrofolate interconversion in Streptococcus chosunensis

Class: One-carbon metabolism. Proteins placed by automatic annotation (unreviewed entries).

Member: glycine hydroxymethyltransferase (EC 2.1.2.1). Genes: glyA (D7D54_02690, A0A3B0BMQ3)
  (6R)-5,10-methylene-5,6,7,8-tetrahydrofolate + glycine + H2O = (6S)-5,6,7,8-tetrahydrofolate + L-serine [RHEA:15481]
Member: methylenetetrahydrofolate reductase (NADH) (EC 1.5.1.54); methylenetetrahydrofolate reductase [NAD(P)H] (EC 1.5.1.20). Genes: metF (D7D54_04860, A0A3B0BN58)
  (6S)-5-methyl-5,6,7,8-tetrahydrofolate + NAD(+) = (6R)-5,10-methylene-5,6,7,8-tetrahydrofolate + NADH + H(+) [RHEA:19821]
Member: formate--tetrahydrofolate ligase (EC 6.3.4.3). Genes: fhs (D7D54_02260, A0A3B0BNT7)
  (6S)-5,6,7,8-tetrahydrofolate + formate + ATP = (6R)-10-formyltetrahydrofolate + ADP + phosphate [RHEA:20221]
Member: methenyltetrahydrofolate cyclohydrolase (EC 3.5.4.9); methylenetetrahydrofolate dehydrogenase (NADP(+)) (EC 1.5.1.5). Genes: folD (D7D54_00955, A0A3B0BKV0)
  (6R)-5,10-methenyltetrahydrofolate + H2O = (6R)-10-formyltetrahydrofolate + H(+) [RHEA:23700]
  (6R)-5,10-methylene-5,6,7,8-tetrahydrofolate + NADP(+) = (6R)-5,10-methenyltetrahydrofolate + NADPH [RHEA:22812]
